Glycolysis in Vreelandella glaciei

Class: Carbohydrate degradation. Proteins placed by automatic annotation (unreviewed entries).

Sub-pathway: D-glyceraldehyde 3-phosphate and glycerone phosphate from D-glucose
Step 2 of 4: glucose-6-phosphate isomerase (EC 5.3.1.9). Genes: pgi (HZS80_00060, A0A7Z0RWD4), pgi (HZS80_11930, A0A7Z0RYN1), pgi (HZS80_16310, A0A7Z0RZI0)
  alpha-D-glucose 6-phosphate = beta-D-fructose 6-phosphate [RHEA:11816]
Step 3 of 4: diphosphate--fructose-6-phosphate 1-phosphotransferase (EC 2.7.1.90). Genes: pfp (HZS80_03570, A0A7Z0LQL2)
  beta-D-fructose 6-phosphate + diphosphate = beta-D-fructose 1,6-bisphosphate + phosphate + H(+) [RHEA:13613]
Step 4 of 4: fructose-bisphosphate aldolase (EC 4.1.2.13). Genes: HZS80_21240 (A0A7Z0S0A7)
  beta-D-fructose 1,6-bisphosphate = D-glyceraldehyde 3-phosphate + dihydroxyacetone phosphate [RHEA:14729]

Sub-pathway: D-glyceraldehyde 3-phosphate from glycerone phosphate
Step 1 of 1: triose-phosphate isomerase (EC 5.3.1.1). Genes: tpiA (HZS80_17415, A0A7Z0LW02)
  D-glyceraldehyde 3-phosphate = dihydroxyacetone phosphate [RHEA:18585]

Sub-pathway: pyruvate from D-glyceraldehyde 3-phosphate
Step 2 of 5: phosphoglycerate kinase (EC 2.7.2.3). Genes: pgk (HZS80_21245, A0A7Z0S0D3)
  (2R)-3-phosphoglycerate + ATP = (2R)-3-phospho-glyceroyl phosphate + ADP [RHEA:14801]
Step 3 of 5: phosphoglycerate mutase (2,3-diphosphoglycerate-dependent) (EC 5.4.2.11); phosphoglycerate mutase (2,3-diphosphoglycerate-independent) (EC 5.4.2.12). Genes: gpmI (HZS80_12400, A0A7Z0LTV7)
  (2R)-2-phosphoglycerate = (2R)-3-phosphoglycerate [RHEA:15901]
Step 4 of 5: phosphopyruvate hydratase (EC 4.2.1.11). Genes: eno (HZS80_14490, A0A7Z0LUL9), eno (HZS80_13850, A0A7Z0RZF1)
  (2R)-2-phosphoglycerate = phosphoenolpyruvate + H2O [RHEA:10164]
Step 5 of 5: pyruvate kinase (EC 2.7.1.40). Genes: pyk (HZS80_13855, A0A7Z0LUD7), pyk (HZS80_15190, A0A7Z0LUP8)
  pyruvate + ATP = phosphoenolpyruvate + ADP + H(+) [RHEA:18157]
